Gut microbiome atlas model msp_0524: Ubiquinone and other terpenoid-quinone biosynthesis
Organism: Mordavella sp. Marseille-P3756 (metagenomic species pangenome msp_0524)
9 reactions.
The model file names no subsystems; reactions are grouped by the subsystem or pathway that their identifiers have in BiGG, VMH, KEGG or MetaCyc, so a group may be only a fragment of its pathway.

reaction | equation | compartment | EC | gene rule | PMID
rxn00527: L-Tyrosine:2-oxoglutarate aminotransferase | 2-Oxoglutarate + L-Tyrosine ⇌ L-Glutamate + p-hydroxyphenylpyruvate | cytosol | 2.6.1.1, 2.6.1.1, 2.6.1.9, 2.6.1.5, 2.6.1.57, 2.6.1.9 | - | -
rxn01258: Chorismate hydroxymutase | Chorismate ⇌ Isochorismate | cytosol | 5.4.4.2, 5.4.99.6 | - | -
rxn03395: 2-octaprenyl-6-hydroxyphenol methylase | S-Adenosyl-L-methionine + 2-Octaprenyl-6-hydroxyphenol → S-Adenosyl-homocysteine + H+ + 2-Octaprenyl-6-methoxyphenol | cytosol | 2.1.1.64 | - | -
rxn11946: 3-demethylubiquinone-9 3-o-methyltransferase | S-Adenosyl-L-methionine + 2-Octaprenyl-3-methyl-5-hydroxy-6-methoxy-1,4-benzoquinone ⇌ S-Adenosyl-homocysteine + Ubiquinone-8 | cytosol | 2.1.1.64 | - | -
rxn14029: S-adenosyl-L-methionine:3-polyprenylcatechol 1-O-methyltransferase | S-Adenosyl-L-methionine + 3-Polyprenylcatechol ⇌ S-Adenosyl-homocysteine + 2-Polyprenyl-6-methoxyphenol | cytosol | 2.1.1.- | - | -
rxn03397 | S-Adenosyl-L-methionine + 2-Octaprenyl-6-methoxy-1,4-benzoquinone → S-Adenosyl-homocysteine + H+ + 2-Octaprenyl-3-methyl-6-methoxy-1,4-benzoquinone | cytosol | 2.1.1.- | - | -
rxn04674 | S-Adenosyl-L-methionine + Demethylphylloquinone → S-Adenosyl-homocysteine + H+ + Vitamin K1 | cytosol | 2.1.1.- | - | -
rxn06831: s-adenosylmethione:2-demethylmenaquinol methyltransferase | S-Adenosyl-L-methionine + H+ + 2dmmq7 → S-Adenosyl-homocysteine + mql7 | cytosol | 2.1.1.- | - | -
rxn07332 | S-Adenosyl-L-methionine + 2-Methyl-6-phytylquinol → S-Adenosyl-homocysteine + H+ + 2,3-Dimethyl-5-phytylquinol | cytosol | 2.1.1.-, 2.1.1.295 | - | -